Nanomaterial induced apoptosis
Mus musculus pathway, WikiPathways WP2507
This pathway was inferred from Homo sapiens pathway WP2507.gpml (WP2507_r139971) with a 95.0% conversion rate.
Classified as: nanomaterial response pathway; apoptotic cell death pathway

Apotosis caused by nanomaterials, such as single-walled carbon nanohorns, titanium oxide, and polystyrene nanoparticles, may be induced through lysosomal impairment. For example, PAMAMs have been found to cause mitochondrial membrane destabilization, and silver and gold nanoparticles are reported to induce ER stress, which may lead to cytochrome c release from mitochondria.

Proteins on this pathway have targeted assays available via the CPTAC Assay Portal

How the pathway is wired (the order is not curated; it follows the arrows of the diagram):
1. Fasl binds Fas
2. Fas leads to Fadd
3. Fadd leads to Casp8
4. Casp8 leads to Bid
5. Casp8 leads to (Casp7, Casp6, Casp3)
6. Bid leads to (Bak1, Bax)
7. (Bak1, Bax) is converted to mitochondria
8. mitochondria leads to (Diablo, Htra2)
9. mitochondria leads to (Aifm1, Endog)
10. (Diablo, Htra2) inhibits IAPs
11. IAPs inhibits Casp9
12. IAPs inhibits (Casp7, Casp6, Casp3)
13. (Casp7, Casp6, Casp3) leads to [APOPTOSIS]
14. (Aifm1, Endog) leads to DNA [nucleus]
15. DNA [nucleus] leads to [APOPTOSIS]
16. Lytic granule leads to Prf1
17. Prf1 leads to (Casp7, Casp6, Casp3)
18. Prf1 leads to [APOPTOSIS]
19. PAMAM leads to mitochondria
20. Lysosomal impairment leads to Cathepsins
21. Cathepsins inhibits Bcl2
22. Bcl2 inhibits mitochondria
23. Cycs leads to Apaf1
24. Apaf1 leads to Casp9
25. Cflar inhibits Casp8
26. Ag NP leads to endoplasmic reticulum
27. endoplasmic reticulum leads to Ca²⁺
28. endoplasmic reticulum leads to (Casp7, Casp6, Casp3) (with Casp9)
29. endoplasmic reticulum leads to [UPR]
30. Ca²⁺ leads to mitochondria
31. [UPR] leads to DNA [nucleus]
32. Au NP leads to endoplasmic reticulum

Members (20): Bcl2, Fadd, Casp8, Aifm1, Diablo, Casp7, Bak1, Fasl, Casp9, Cflar, Fas, Bid, Cycs, Apaf1, Casp6, Casp3, Bax, Prf1, Endog, Htra2

Compounds: TiO₂ NP (NanoParticle Ontology NPO_1485), Au NP (NanoParticle Ontology NPO_401), Polystyrene NP (CHEBI:134403), Nanohorn (NanoParticle Ontology NPO_457), DNA (CHEBI:16991), Ca²⁺ (PubChem-compound 271), PAMAM (NanoParticle Ontology NPO_965), Ag NP (NanoParticle Ontology NPO_1892)

Linked pathways: UPR; APOPTOSIS
Literature for components:
- TiO₂ NP: PMID 20398356
- Au NP: PMID 22107733
- Polystyrene NP: PMID 19206551
- Nanohorn: PMID 22209643
- PAMAM: PMID 19643170
- Ag NP: PMID 22064246
References:
- Xia T et al. (2008) Cationic polystyrene nanosphere toxicity depends on cell-specific endocytic and mitochondrial injury pathways. ACS Nano. PMID 19206551
- Andón FT et al. (2012) Programmed Cell Death: Molecular Mechanisms and Implications for Safety Assessment of Nanomaterials. Acc Chem Res. PMID 22720979
- Zhang R et al. (2012) Endoplasmic reticulum stress signaling is involved in silver nanoparticles-induced apoptosis. Int J Biochem Cell Biol. PMID 22064246
- Tsai YY et al. (2011) Identification of the nanogold particle-induced endoplasmic reticulum stress by omic techniques and systems biology analysis. ACS Nano. PMID 22107733
- Tahara Y et al. (2012) Lysosomal membrane destabilization induced by high accumulation of single-walled carbon nanohorns in murine macrophage RAW 264.7. Biomaterials. PMID 22209643
- Hussain S et al. (2010) Carbon black and titanium dioxide nanoparticles elicit distinct apoptotic pathways in bronchial epithelial cells. Part Fibre Toxicol. PMID 20398356
- Lee JH et al. (2009) Nanosized polyamidoamine (PAMAM) dendrimer-induced apoptosis mediated by mitochondrial dysfunction. Toxicol Lett. PMID 19643170